Transferases: transferring aldehyde or ketonic groups (EC 2.2) in the metabolic network seed_Seed214092_1 of Yersinia pestis

- 2-succinyl-5-enolpyruvyl-6-hydroxy-3-cyclohexene-1-carboxylate synthase (rxn11702): 2-oxoglutarate + H(+) + isochorismate => CO2 + 5-enolpyruvoyl-6-hydroxy-2-succinyl-cyclohex-3-ene-1-carboxylate [cytoplasm]. Genes: peg.2575. EC 2.2.1.9
- (S)-2-Aceto-2-hydroxybutanoate pyruvate-lyase (carboxylating) (rxn03194): 2-oxobutanoate + 2-(1-hydroxyethyl)thiamine diphosphate <=> thiamine diphosphate + (S)-2-ethyl-2-hydroxy-3-oxobutanoate [cytoplasm]. Genes: (peg.2346 and peg.2347) or (peg.3861 and peg.3862) or (peg.697 and peg.698). EC 2.2.1.6
- Sedoheptulose-7-phosphate:D-glyceraldehyde-3-phosphate glycolaldehyde transferase (rxn01200): alpha-D-ribofuranose 5-phosphate + D-xylulose 5-phosphate <=> D-glyceraldehyde 3-phosphate + 2 H(+) + D-sedoheptulose 7-phosphate [cytoplasm]. Genes: peg.1060 or (peg.3295 and peg.3296). EC 2.2.1.1
- 2-Acetolactate pyruvate-lyase (carboxylating) (rxn02185): (2S)-2-acetolactate + thiamine diphosphate <=> 2-(1-hydroxyethyl)thiamine diphosphate + pyruvate [cytoplasm]. Genes: (peg.2346 and peg.2347) or (peg.3861 and peg.3862) or (peg.697 and peg.698). EC 2.2.1.6
- D-Fructose 6-phosphate:D-glyceraldehyde-3-phosphate glycolaldehyde transferase (rxn00785): beta-D-fructose 6-phosphate + D-glyceraldehyde 3-phosphate <=> D-xylulose 5-phosphate + D-erythrose 4-phosphate [cytoplasm]. Genes: peg.1060 or (peg.3295 and peg.3296). EC 2.2.1.1
- sedoheptulose-7-phosphate:D-glyceraldehyde-3-phosphate glyceronetransferase (rxn01333): beta-D-fructose 6-phosphate + D-erythrose 4-phosphate <=> D-glyceraldehyde 3-phosphate + D-sedoheptulose 7-phosphate [cytoplasm]. Genes: peg.2290 or peg.621. EC 2.2.1.2
- 1-Deoxy-D-xylulose-5-phosphate pyruvate-lyase (carboxylating) (rxn03909): D-glyceraldehyde 3-phosphate + H(+) + pyruvate => CO2 + 1-deoxy-D-xylulose 5-phosphate [cytoplasm]. Genes: peg.3168. EC 2.2.1.7
